# Purine metabolism - Paenibacillus lutimineralis
KEGG pathway plut00230
Organism: Paenibacillus lutimineralis (Prokaryotes > Bacteria > Bacilli > Paenibacillus)
Genes are placed on KEGG's reference pathway by orthology. The organism may not use every step.
Class: Metabolism > Nucleotide metabolism

De novo purine biosynthesis, PRPP + glutamine => IMP (module M00048, complete in this genome):
1. 5-Phospho-alpha-D-ribose 1-diphosphate + L-Glutamine => 5-Phosphoribosylamine. 5-Phosphoribosylamine + Diphosphate + L-Glutamate <=> L-Glutamine + 5-Phospho-alpha-D-ribose 1-diphosphate + H2O (R01072, EC 2.4.2.14). Catalysed by amidophosphoribosyltransferase: EI981_04245.
2. 5-Phosphoribosylamine => 5'-Phosphoribosylglycinamide. ATP + 5-Phosphoribosylamine + Glycine <=> ADP + Orthophosphate + 5'-Phosphoribosylglycinamide (R04144, EC 6.3.4.13). Catalysed by phosphoribosylamine---glycine ligase: purD (EI981_04265).
3. 5'-Phosphoribosylglycinamide => 5'-Phosphoribosyl-N-formylglycinamide. 10-Formyltetrahydrofolate + 5'-Phosphoribosylglycinamide <=> Tetrahydrofolate + 5'-Phosphoribosyl-N-formylglycinamide (R04325, EC 2.1.2.2). Catalysed by phosphoribosylglycinamide formyltransferase 1: purN (EI981_04255). Alternatively: Formate + ATP + 5'-Phosphoribosylglycinamide <=> ADP + Orthophosphate + 5'-Phosphoribosyl-N-formylglycinamide (R06974, EC 6.3.1.21). Catalysed by phosphoribosylglycinamide formyltransferase 2: EI981_10765.
4. 5'-Phosphoribosyl-N-formylglycinamide => 2-(Formamido)-N1-(5'-phosphoribosyl)acetamidine. ATP + 5'-Phosphoribosyl-N-formylglycinamide + L-Glutamine + H2O <=> ADP + Orthophosphate + 2-(Formamido)-N1-(5'-phosphoribosyl)acetamidine + L-Glutamate (R04463, EC 6.3.5.3). Catalysed by phosphoribosylformylglycinamidine synthase subunit PurS: purS (EI981_04230); phosphoribosylformylglycinamidine synthase subunit PurQ / glutaminase: purQ (EI981_04235); phosphoribosylformylglycinamidine synthase subunit PurL: purL (EI981_04240).
5. 2-(Formamido)-N1-(5'-phosphoribosyl)acetamidine => Aminoimidazole ribotide. ATP + 2-(Formamido)-N1-(5'-phosphoribosyl)acetamidine <=> ADP + Orthophosphate + Aminoimidazole ribotide (R04208, EC 6.3.3.1). Catalysed by phosphoribosylformylglycinamidine cyclo-ligase: EI981_04250.
6. Aminoimidazole ribotide => 5-Carboxyamino-1-(5-phospho-D-ribosyl)imidazole. ATP + Aminoimidazole ribotide + HCO3- <=> ADP + Orthophosphate + 5-Carboxyamino-1-(5-phospho-D-ribosyl)imidazole (R07404, EC 6.3.4.18). Catalysed by 5-(carboxyamino)imidazole ribonucleotide synthase: purK (EI981_04215).
7. 5-Carboxyamino-1-(5-phospho-D-ribosyl)imidazole <=> 1-(5-Phospho-D-ribosyl)-5-amino-4-imidazolecarboxylate (R07405, EC 5.4.99.18). Catalysed by 5-(carboxyamino)imidazole ribonucleotide mutase: purE (EI981_04210).
8. 1-(5-Phospho-D-ribosyl)-5-amino-4-imidazolecarboxylate <=> 1-(5'-Phosphoribosyl)-5-amino-4-(N-succinocarboxamide)-imidazole. ATP + 1-(5-Phospho-D-ribosyl)-5-amino-4-imidazolecarboxylate + L-Aspartate <=> ADP + Orthophosphate + 1-(5'-Phosphoribosyl)-5-amino-4-(N-succinocarboxamide)-imidazole (R04591, EC 6.3.2.6). Catalysed by phosphoribosylaminoimidazole-succinocarboxamide synthase: EI981_04225.
9. 1-(5'-Phosphoribosyl)-5-amino-4-(N-succinocarboxamide)-imidazole <=> 1-(5'-Phosphoribosyl)-5-amino-4-imidazolecarboxamide. 1-(5'-Phosphoribosyl)-5-amino-4-(N-succinocarboxamide)-imidazole <=> Fumarate + 1-(5'-Phosphoribosyl)-5-amino-4-imidazolecarboxamide (R04559, EC 4.3.2.2). Catalysed by adenylosuccinate lyase: purB (EI981_04220).
10. 1-(5'-Phosphoribosyl)-5-amino-4-imidazolecarboxamide => 1-(5'-Phosphoribosyl)-5-formamido-4-imidazolecarboxamide. 10-Formyltetrahydrofolate + 1-(5'-Phosphoribosyl)-5-amino-4-imidazolecarboxamide <=> Tetrahydrofolate + 1-(5'-Phosphoribosyl)-5-formamido-4-imidazolecarboxamide (R04560, EC 2.1.2.3). Catalysed by phosphoribosylaminoimidazolecarboxamide formyltransferase / IMP cyclohydrolase: purH (EI981_04260).
11. 1-(5'-Phosphoribosyl)-5-formamido-4-imidazolecarboxamide <=> IMP. IMP + H2O <=> 1-(5'-Phosphoribosyl)-5-formamido-4-imidazolecarboxamide (R01127, EC 3.5.4.10). Catalysed by phosphoribosylaminoimidazolecarboxamide formyltransferase / IMP cyclohydrolase: purH.

Guanine ribonucleotide biosynthesis, IMP => GDP,GTP (module M00050, complete in this genome):
1. IMP => Xanthosine 5'-phosphate. IMP + NAD+ + H2O <=> Xanthosine 5'-phosphate + NADH + H+ (R01130, EC 1.1.1.205). Catalysed by IMP dehydrogenase: guaB (EI981_00420).
2. Xanthosine 5'-phosphate => GMP. ATP + Xanthosine 5'-phosphate + Ammonia <=> AMP + Diphosphate + GMP (R01230, EC 6.3.5.2). Catalysed by GMP synthase (glutamine-hydrolysing): EI981_03850. Alternatively: ATP + Xanthosine 5'-phosphate + L-Glutamine + H2O <=> AMP + Diphosphate + GMP + L-Glutamate (R01231, EC 6.3.5.2). Catalysed by GMP synthase (glutamine-hydrolysing): EI981_03850.
3. GMP <=> GDP. ATP + GMP <=> ADP + GDP (R00332, EC 2.7.4.8). Catalysed by guanylate kinase: EI981_09325.
4. GDP <=> GTP. ATP + GDP <=> ADP + GTP (R00330, EC 2.7.4.6). Catalysed by nucleoside-diphosphate kinase: EI981_10345.

Adenine ribonucleotide biosynthesis, IMP => ADP,ATP (module M00049, complete in this genome):
1. IMP => N6-(1,2-Dicarboxyethyl)-AMP. GTP + IMP + L-Aspartate <=> GDP + Orthophosphate + N6-(1,2-Dicarboxyethyl)-AMP (R01135, EC 6.3.4.4). Catalysed by adenylosuccinate synthase: EI981_28705.
2. N6-(1,2-Dicarboxyethyl)-AMP => AMP. N6-(1,2-Dicarboxyethyl)-AMP <=> Fumarate + AMP (R01083, EC 4.3.2.2). Catalysed by adenylosuccinate lyase: purB.
3. AMP <=> ADP. ATP + AMP <=> 2 ADP (R00127, EC 2.7.4.3). Catalysed by adenylate kinase: EI981_25395.
4. ADP <=> ATP. ATP + NDP <=> ADP + Nucleoside triphosphate (R00331, EC 2.7.4.6). Catalysed by nucleoside-diphosphate kinase: EI981_10345.

Deoxyribonucleotide biosynthesis, ADP/GDP/CDP/UDP => dATP/dGTP/dCTP/dUTP (module M00053, complete in this genome):
1. ADP => dADP. dADP + Thioredoxin disulfide + H2O <=> Thioredoxin + ADP (R02017, EC 1.17.4.1). Catalysed by ribonucleoside-diphosphate reductase alpha chain: EI981_03215, EI981_18585, nrdE (EI981_18795); ribonucleoside-diphosphate reductase beta chain: EI981_03210, nrdF (EI981_18790).
2. dADP <=> dATP. ATP + dADP <=> ADP + dATP (R01137, EC 2.7.4.6). Catalysed by nucleoside-diphosphate kinase: EI981_10345.
3. New starting compound: GDP => dGDP. dGDP + Thioredoxin disulfide + H2O <=> GDP + Thioredoxin (R02019, EC 1.17.4.1). Catalysed by ribonucleoside-diphosphate reductase alpha chain: EI981_03215, EI981_18585, nrdE; ribonucleoside-diphosphate reductase beta chain: EI981_03210, nrdF.
4. dGDP <=> dGTP. ATP + dGDP <=> ADP + dGTP (R01857, EC 2.7.4.6). Catalysed by nucleoside-diphosphate kinase: EI981_10345.
5. New starting compound: CDP => dCDP. dCDP + Thioredoxin disulfide + H2O <=> Thioredoxin + CDP (R02024, EC 1.17.4.1). Catalysed by ribonucleoside-diphosphate reductase alpha chain: EI981_03215, EI981_18585, nrdE; ribonucleoside-diphosphate reductase beta chain: EI981_03210, nrdF.
6. dCDP => dCTP. ATP + dCDP <=> ADP + dCTP (R02326, EC 2.7.4.6). Catalysed by nucleoside-diphosphate kinase: EI981_10345.
7. New starting compound: UDP => dUDP. dUDP + Thioredoxin disulfide + H2O <=> Thioredoxin + UDP (R02018, EC 1.17.4.1). Catalysed by ribonucleoside-diphosphate reductase alpha chain: EI981_03215, EI981_18585, nrdE; ribonucleoside-diphosphate reductase beta chain: EI981_03210, nrdF.
8. dUDP => dUTP. ATP + dUDP <=> ADP + dUTP (R02331, EC 2.7.4.6). Catalysed by nucleoside-diphosphate kinase: EI981_10345.

Guanine ribonucleotide degradation, GMP => Urate (module M00959, partly present):
1. GMP => Guanosine. GMP + H2O <=> Guanosine + Orthophosphate (R01227, EC 3.1.3.5). Catalysed by 5'-nucleotidase: EI981_20700.
2. Guanosine <=> Guanine. Guanosine + Orthophosphate <=> Guanine + alpha-D-Ribose 1-phosphate (R02147, EC 2.4.2.1). Catalysed by purine-nucleoside phosphorylase: EI981_10040, EI981_10855; purine-nucleoside phosphorylase: deoD (EI981_05085); purine-nucleoside/S-methyl-5'-thioadenosine phosphorylase / adenosine deaminase: pgeF (EI981_08660); purine/pyrimidine-nucleoside phosphorylase: EI981_21805.
3. Guanine => Xanthine. Guanine + H2O <=> Xanthine + Ammonia (R01676, EC 3.5.4.3). Catalysed by guanine deaminase: guaD (EI981_04920).
4. Xanthine => Urate. Reaction R02103 or R02107. No gene is listed for this step.

Further reactions:
  Adenosine => Inosine. Adenosine + H2O <=> Inosine + Ammonia (R01560, EC 3.5.4.4). Catalysed by purine-nucleoside/S-methyl-5'-thioadenosine phosphorylase / adenosine deaminase: pgeF.
  Inosine <=> Hypoxanthine. Inosine + Orthophosphate <=> Hypoxanthine + alpha-D-Ribose 1-phosphate (R01863, EC 2.4.2.1). Catalysed by purine-nucleoside phosphorylase: EI981_10040, EI981_10855; purine-nucleoside phosphorylase: deoD; purine-nucleoside/S-methyl-5'-thioadenosine phosphorylase / adenosine deaminase: pgeF; purine/pyrimidine-nucleoside phosphorylase: EI981_21805.
  D-Ribose 5-phosphate => 5-Phospho-alpha-D-ribose 1-diphosphate. ATP + D-Ribose 5-phosphate <=> AMP + 5-Phospho-alpha-D-ribose 1-diphosphate (R01049, EC 2.7.6.1). Catalysed by ribose-phosphate pyrophosphokinase: EI981_00195, EI981_00840.
  1-(5'-Phosphoribosyl)-5-amino-4-imidazolecarboxamide <=> 5-Amino-4-imidazolecarboxyamide. 1-(5'-Phosphoribosyl)-5-amino-4-imidazolecarboxamide + Diphosphate <=> 5-Amino-4-imidazolecarboxyamide + 5-Phospho-alpha-D-ribose 1-diphosphate (R04378, EC 2.4.2.7). Catalysed by adenine phosphoribosyltransferase: EI981_22520.
  Adenine => Hypoxanthine. Adenine + H2O <=> Hypoxanthine + Ammonia (R01244, EC 3.5.4.2). Catalysed by adenine deaminase: EI981_05250, EI981_07815.
  Hypoxanthine => IMP. IMP + Diphosphate <=> Hypoxanthine + 5-Phospho-alpha-D-ribose 1-diphosphate (R01132, EC 2.4.2.8). Catalysed by hypoxanthine phosphoribosyltransferase: hpt (EI981_00300).
  Adenine <=> Deoxyadenosine. Deoxyadenosine + Orthophosphate <=> Adenine + 2-Deoxy-D-ribose 1-phosphate (R02557, EC 2.4.2.1). Catalysed by purine-nucleoside phosphorylase: EI981_10040, EI981_10855; purine-nucleoside phosphorylase: deoD.
  dAMP <=> dADP. ATP + dAMP <=> ADP + dADP (R01547, EC 2.7.4.3). Catalysed by adenylate kinase: EI981_25395.
  dAMP <=> Deoxyadenosine. dAMP + H2O <=> Deoxyadenosine + Orthophosphate (R02088, EC 3.1.3.89). Catalysed by 5'-deoxynucleotidase: EI981_19905.
  Deoxyinosine <=> Hypoxanthine. Deoxyinosine + Orthophosphate <=> Hypoxanthine + 2-Deoxy-D-ribose 1-phosphate (R02748, EC 2.4.2.1). Catalysed by purine-nucleoside phosphorylase: EI981_10040, EI981_10855; purine-nucleoside phosphorylase: deoD.
  AMP <=> Adenine. AMP + Diphosphate <=> Adenine + 5-Phospho-alpha-D-ribose 1-diphosphate (R00190, EC 2.4.2.7). Catalysed by adenine phosphoribosyltransferase: EI981_22520.
  Adenosine <=> Adenine. Adenosine + Orthophosphate <=> Adenine + alpha-D-Ribose 1-phosphate (R01561, EC 2.4.2.1). Catalysed by purine-nucleoside phosphorylase: EI981_10040, EI981_10855; purine-nucleoside phosphorylase: deoD; purine-nucleoside/S-methyl-5'-thioadenosine phosphorylase / adenosine deaminase: pgeF; purine/pyrimidine-nucleoside phosphorylase: EI981_21805.
  Xanthine => Xanthosine 5'-phosphate. Xanthosine 5'-phosphate + Diphosphate <=> Xanthine + 5-Phospho-alpha-D-ribose 1-diphosphate (R02142, EC 2.4.2.22, 2.4.2.8). Catalysed by hypoxanthine phosphoribosyltransferase: hpt; xanthine phosphoribosyltransferase: EI981_03370, EI981_19195.
  Xanthosine <=> Xanthine. Xanthosine + Orthophosphate <=> Xanthine + alpha-D-Ribose 1-phosphate (R02297, EC 2.4.2.1). Catalysed by purine-nucleoside phosphorylase: EI981_10040, EI981_10855; purine-nucleoside phosphorylase: deoD; purine/pyrimidine-nucleoside phosphorylase: EI981_21805.
  Allantoate => (S)-Ureidoglycine. Allantoate + H2O <=> (S)-Ureidoglycine + Ammonia + CO2 (R02423, EC 3.5.3.9). Catalysed by allantoate deiminase: EI981_02250.
  (S)-Ureidoglycine => (S)-Ureidoglycolate. (S)-Ureidoglycine + H2O <=> (S)-Ureidoglycolate + Ammonia (R05554, EC 3.5.3.26). Catalysed by (S)-ureidoglycine aminohydrolase: EI981_02240.
  (S)-Ureidoglycolate => Oxalureate. (S)-Ureidoglycolate + NAD+ <=> Oxalureate + NADH + H+ (R02935, EC 1.1.1.350). Catalysed by ureidoglycolate dehydrogenase (NAD+): EI981_02235.
  Oxalureate => Oxamate + Carbamoyl phosphate. Carbamoyl phosphate + Oxamate <=> Orthophosphate + Oxalureate (R02937, EC 2.1.3.5). Catalysed by oxamate carbamoyltransferase subunit AllF: fdrA (EI981_00615), fdrA (EI981_02230); oxamate carbamoyltransferase subunit AllG: EI981_02225.
  Carbamoyl phosphate => HCO3- + Ammonia. ATP + Ammonia + HCO3- <=> ADP + Carbamoyl phosphate + H2O (R00150, EC 2.7.2.2). Catalysed by carbamate kinase: arcC (EI981_00630), arcC (EI981_02215).
  (S)-Ureidoglycolate => Oxalureate. (S)-Ureidoglycolate + NADP+ <=> Oxalureate + NADPH + H+ (R02936, EC 1.1.1.154). Catalysed by ureidoglycolate dehydrogenase (NAD+): EI981_02235.
  P1,P4-Bis(5'-adenosyl)tetraphosphate => ADP. P1,P4-Bis(5'-adenosyl)tetraphosphate + H2O <=> 2 ADP (R00125, EC 3.6.1.41). Catalysed by bis(5'-nucleosyl)-tetraphosphatase (symmetrical): EI981_07730.
  ATP => dATP. ATP + Formate <=> dATP + CO2 + H2O (R11634, EC 1.1.98.6). Catalysed by ribonucleoside-triphosphate reductase (formate): EI981_03225, EI981_24105.
  Guanine => GMP. GMP + Diphosphate <=> Guanine + 5-Phospho-alpha-D-ribose 1-diphosphate (R01229, EC 2.4.2.22, 2.4.2.8). Catalysed by hypoxanthine phosphoribosyltransferase: hpt; xanthine phosphoribosyltransferase: EI981_03370, EI981_19195.
  dGTP => dGMP. dGTP + H2O <=> dGMP + Diphosphate (R01855, EC 3.6.1.-). Catalysed by XTP/dITP diphosphohydrolase: EI981_23365.
  dGMP <=> Deoxyguanosine. dGMP + H2O <=> Deoxyguanosine + Orthophosphate (R01968, EC 3.1.3.89). Catalysed by 5'-deoxynucleotidase: EI981_19905.
  dGMP <=> dGDP. ATP + dGMP <=> ADP + dGDP (R02090, EC 2.7.4.8). Catalysed by guanylate kinase: EI981_09325.
  N6-Succino-2-amino-2'-deoxyadenylate => dZMP. N6-Succino-2-amino-2'-deoxyadenylate <=> dZMP + Fumarate (R12851, EC 4.3.2.2). Catalysed by adenylosuccinate lyase: purB.
  dZMP => dZDP. dZMP + ATP <=> dZDP + ADP (R12852, EC 2.7.4.8). Catalysed by guanylate kinase: EI981_09325.
  dZDP => dZTP. dZDP + ATP <=> dZTP + ADP (R12853, EC 2.7.4.6). Catalysed by nucleoside-diphosphate kinase: EI981_10345.
  Deoxyguanosine <=> Guanine. Deoxyguanosine + Orthophosphate <=> Guanine + 2-Deoxy-D-ribose 1-phosphate (R01969, EC 2.4.2.1). Catalysed by purine-nucleoside phosphorylase: EI981_10040, EI981_10855; purine-nucleoside phosphorylase: deoD.
  dGTP => Deoxyguanosine. dGTP + H2O <=> Deoxyguanosine + Triphosphate (R01856, EC 3.1.5.1). Catalysed by dGTPase: dgt (EI981_04130).
  GTP => Guanosine 3'-diphosphate 5'-triphosphate. ATP + GTP <=> AMP + Guanosine 3'-diphosphate 5'-triphosphate (R00429, EC 2.7.6.5). Catalysed by GTP diphosphokinase / guanosine-3',5'-bis(diphosphate) 3'-diphosphatase: EI981_22505; GTP pyrophosphokinase: EI981_03355, EI981_04975, EI981_19240.
  Guanosine 3',5'-bis(diphosphate) <=> GDP. Guanosine 3',5'-bis(diphosphate) + H2O <=> GDP + Diphosphate (R00336, EC 3.1.7.2). Catalysed by GTP diphosphokinase / guanosine-3',5'-bis(diphosphate) 3'-diphosphatase: EI981_22505.
  GTP => dGTP. GTP + Formate <=> dGTP + CO2 + H2O (R11633, EC 1.1.98.6). Catalysed by ribonucleoside-triphosphate reductase (formate): EI981_03225, EI981_24105.
  IDP <=> ITP. ATP + IDP <=> ADP + ITP (R00722, EC 2.7.4.6). Catalysed by nucleoside-diphosphate kinase: EI981_10345.
  ITP => IMP. ITP + H2O <=> IMP + Diphosphate (R00720, EC 3.6.1.66). Catalysed by XTP/dITP diphosphohydrolase: EI981_23365.
  ADP-ribose => D-Ribose 5-phosphate. ADP-ribose + H2O <=> AMP + D-Ribose 5-phosphate (R01054, EC 3.6.1.13, 3.6.1.-). Catalysed by ADP-ribose diphosphatase: EI981_10010.
  alpha-D-Ribose 1-phosphate <=> D-Ribose 5-phosphate (R01057, EC 5.4.2.2, 5.4.2.7). Catalysed by phosphoglucomutase: EI981_26420; phosphopentomutase: deoB (EI981_05080).
  XTP => Xanthosine 5'-phosphate. XTP + H2O <=> Xanthosine 5'-phosphate + Diphosphate (R02720, EC 3.6.1.66). Catalysed by XTP/dITP diphosphohydrolase: EI981_23365.
  dIDP <=> dITP. ATP + dIDP <=> ADP + dITP (R03530, EC 2.7.4.6). Catalysed by nucleoside-diphosphate kinase: EI981_10345.
  dITP => 2'-Deoxyinosine 5'-phosphate. dITP + H2O <=> 2'-Deoxyinosine 5'-phosphate + Diphosphate (R03531, EC 3.6.1.66). Catalysed by XTP/dITP diphosphohydrolase: EI981_23365.
  2',3'-Cyclic AMP => 3'-AMP. 2',3'-Cyclic AMP + H2O <=> 3'-AMP (R03537, EC 3.1.4.16). Catalysed by 2',3'-cyclic-nucleotide 2'-phosphodiesterase / 3'-nucleotidase: EI981_27295; 2',3'-cyclic-nucleotide 2'-phosphodiesterase: EI981_17420.
  3'-AMP => Adenosine. 3'-AMP + H2O <=> Adenosine + Orthophosphate (R01562, EC 3.1.3.6). Catalysed by 2',3'-cyclic-nucleotide 2'-phosphodiesterase / 3'-nucleotidase: EI981_27295.
  2',3'-Cyclic GMP => Guanosine 3'-phosphate. 2',3'-Cyclic GMP + H2O <=> Guanosine 3'-phosphate (R05135, EC 3.1.4.16). Catalysed by 2',3'-cyclic-nucleotide 2'-phosphodiesterase / 3'-nucleotidase: EI981_27295; 2',3'-cyclic-nucleotide 2'-phosphodiesterase: EI981_17420.
  Guanosine 3'-phosphate => Guanosine. Guanosine 3'-phosphate + H2O <=> Guanosine + Orthophosphate (R02148, EC 3.1.3.6). Catalysed by 2',3'-cyclic-nucleotide 2'-phosphodiesterase / 3'-nucleotidase: EI981_27295.
  Sulfate => Adenylyl sulfate. ATP + Sulfate <=> Diphosphate + Adenylyl sulfate (R00529, EC 2.7.7.4). Catalysed by sulfate adenylyltransferase: sat (EI981_25090).

Compounds on the reference map, across all species:
ATP; ADP; CO2; Ammonia; AMP; GDP; Glycine; DNA; GTP; RNA; Glyoxylate; 3'-Phosphoadenylyl sulfate; Adenosine 3',5'-bisphosphate; Sulfate; L-Glutamine; ITP; Urea; IDP; D-Ribose 5-phosphate; 5-Phospho-alpha-D-ribose 1-diphosphate; IMP; dATP; GMP; Adenine; Carbamoyl phosphate; dADP; Oxalate; Adenosine; Adenylyl sulfate; Guanine; Hypoxanthine; dGTP; HCO3-; Inosine; ADP-ribose; Deoxyguanosine; dAMP; dGDP; dGMP; Urate; Xanthine; Guanosine; Allantoate; Deoxyadenosine; 3',5'-Cyclic AMP; (S)-Ureidoglycolate; alpha-D-Ribose 1-phosphate; Xanthosine 5'-phosphate; XTP; Oxalureate; 3',5'-Cyclic GMP; Guanosine 3',5'-bis(diphosphate); P1,P4-Bis(5'-adenosyl)tetraphosphate; P1,P4-Bis(5'-guanosyl) tetraphosphate; dIDP; dITP; 3'-AMP; Oxamate; Xanthosine; (S)-Ureidoglycine; (R)(-)-Allantoin; (S)-Allantoin; 2',3'-Cyclic AMP; N-Formiminoglycine; 5-Phosphoribosylamine; Aminoimidazole ribotide; Adenosine tetraphosphate; Inosine 5'-tetraphosphate; N6-(1,2-Dicarboxyethyl)-AMP; 5'-Phosphoribosylglycinamide; 5-Amino-4-imidazolecarboxyamide; 5'-Phosphoribosyl-N-formylglycinamide; P1,P4-Bis(5'-xanthosyl) tetraphosphate; Guanosine 3'-diphosphate 5'-triphosphate; 2-(Formamido)-N1-(5'-phosphoribosyl)acetamidine; 1-(5'-Phosphoribosyl)-5-amino-4-imidazolecarboxamide; 1-(5'-Phosphoribosyl)-5-formamido-4-imidazolecarboxamide; 1-(5-Phospho-D-ribosyl)-5-amino-4-imidazolecarboxylate; 1-(5'-Phosphoribosyl)-5-amino-4-(N-succinocarboxamide)-imidazole; 5-Aminoimidazole; Deoxyinosine; Urate-3-ribonucleoside; 5-Ureido-4-imidazole carboxylate; 5-Amino-4-imidazole carboxylate; Acetyl adenylate; Guanosine 3'-phosphate; 2',3'-Cyclic GMP; Imidazolone; 2'-Deoxyinosine 5'-phosphate; P1,P3-Bis(5'-adenosyl) triphosphate; 5'-Benzoylphosphoadenosine; 5'-Butyrylphosphoinosine; 5-Hydroxyisourate; 5-Hydroxy-2-oxo-4-ureido-2,5-dihydro-1H-imidazole-5-carboxylate; 5-Carboxyamino-1-(5-phospho-D-ribosyl)imidazole; N6-Succino-2-amino-2'-deoxyadenylate; dZMP; dZDP; dZTP; 8-Hydroxyadenine; 2,8-Dihydroxyadenine

Modules complete in this genome:
  De novo purine biosynthesis, PRPP + glutamine => IMP (M00048)
  Adenine ribonucleotide biosynthesis, IMP => ADP,ATP (M00049)
  Guanine ribonucleotide biosynthesis, IMP => GDP,GTP (M00050)
  Deoxyribonucleotide biosynthesis, ADP/GDP/CDP/UDP => dATP/dGTP/dCTP/dUTP (M00053)
  PRPP biosynthesis, ribose-5P => PRPP (M00005)

Related pathways:
  Pentose phosphate pathway; Arginine biosynthesis; Alanine, aspartate and glutamate metabolism; Glycine, serine and threonine metabolism; Histidine metabolism; Glyoxylate and dicarboxylate metabolism; Thiamine metabolism; Riboflavin metabolism; Folate biosynthesis
